AMP biosynthesis via salvage pathway in Aquibacillus halophilus

Class: Purine metabolism. Proteins placed by automatic annotation (unreviewed entries).

Sub-pathway: AMP from ADP
Step 1 of 1: adenylate kinase (EC 2.7.4.3). Genes: adk (GH741_19580, A0A6A8DGP1)
  AMP + ATP = 2 ADP [RHEA:12973]

Sub-pathway: AMP from adenine
Step 1 of 1: adenine phosphoribosyltransferase (EC 2.4.2.7). Genes: apt (GH741_09980, A0A6A8DBU9)
  AMP + diphosphate = 5-phospho-alpha-D-ribose 1-diphosphate + adenine [RHEA:16609]
